Organism: Crocosphaera subtropica ATCC 51142, genome GCF_000017845.1 (Cyanobacteriota); 6 of 9 orthologous groups of one pathway present.

- UbiC, Chorismate lyase (COG3161; EC 4.1.3.40): CCE_RS09025 (WP_009545714.1, 201 aa)
  chorismate = 4-hydroxybenzoate + pyruvate
- UbiA, 4-hydroxybenzoate polyprenyltransferase (COG0382; EC 2.5.1.39): CCE_RS01150 (WP_009546736.1, 315 aa), CCE_RS12130 (WP_009544746.1, 295 aa), CCE_RS19465 (WP_009543798.1, 326 aa), CCE_RS20955 (WP_009543492.1, 310 aa)
  an all-trans-polyprenyl diphosphate + 4-hydroxybenzoate = a 4-hydroxy-3-(all-trans-polyprenyl)benzoate + diphosphate
- UbiH, 2-polyprenyl-6-methoxyphenol hydroxylase (COG0654; EC 1.14.13.240): CCE_RS03685 (WP_009546011.1, 485 aa), CCE_RS12935 (WP_009544581.1, 395 aa)
  a 2-(all-trans-polyprenyl)phenol + NADPH + O2 + H(+) = a 3-(all-trans-polyprenyl)benzene-1,2-diol + NADP(+) + H2O
- AarF, Probable protein kinase of UbiI (COG0661): CCE_RS01520 (WP_024750195.1, 561 aa), CCE_RS01760 (WP_009546455.1, 572 aa), CCE_RS07265 (WP_009544341.1, 560 aa), CCE_RS10685 (WP_009546998.1, 549 aa), CCE_RS16145 (WP_009545414.1, 660 aa), CCE_RS19680 (WP_009543753.1, 549 aa)
- UbiG, 2-polyprenyl-6-hydroxyphenol methylase (COG2227; EC 2.1.1.222): CCE_RS00680 (WP_009543064.1, 225 aa), CCE_RS01510 (WP_009546807.1, 229 aa), CCE_RS02955 (WP_009547821.1, 250 aa), CCE_RS04685 (WP_009547115.1, 401 aa), CCE_RS09930 (WP_009546848.1, 219 aa)
  a 3-(all-trans-polyprenyl)benzene-1,2-diol + S-adenosyl-L-methionine = a 2-methoxy-6-(all-trans-polyprenyl)phenol + S-adenosyl-L-homocysteine + H(+)
- COQ4, Ubiquinone biosynthesis protein COQ4 (COG5031; EC 4.1.1.130): CCE_RS03890 (WP_009546052.1, 253 aa)
  a 4-hydroxy-3-methoxy-5-(all-trans-polyprenyl)benzoate + H(+) = a 2-methoxy-6-(all-trans-polyprenyl)phenol + CO2
Not found in this genome: UbiD (COG0043), UbiX (COG0163), COQ7 (COG2941)

Pathway or system: Ubiquinone biosynthesis.
